Protoporphyrin-IX biosynthesis in Microbacterium saperdae

Class: Porphyrin-containing compound metabolism. Proteins placed by automatic annotation (unreviewed entries).

Sub-pathway: 5-aminolevulinate from L-glutamyl-tRNA(Glu)
Step 1 of 2: glutamyl-tRNA reductase (EC 1.2.1.70). Genes: hemA (FB560_0037, A0A543BHX0)
  (S)-4-amino-5-oxopentanoate + tRNA(Glu) + NADP(+) = L-glutamyl-tRNA(Glu) + NADPH + H(+) [RHEA:12344]
Step 2 of 2: glutamate-1-semialdehyde 2,1-aminomutase (EC 5.4.3.8). Genes: hemL (FB560_0047, A0A543BHY3)
  (S)-4-amino-5-oxopentanoate = 5-aminolevulinate [RHEA:14265]

Sub-pathway: coproporphyrinogen-III from 5-aminolevulinate
Step 1 of 4: porphobilinogen synthase (EC 4.2.1.24). Genes: FB560_0046 (A0A543BHY6)
  2 5-aminolevulinate = porphobilinogen + 2 H2O + H(+) [RHEA:24064]
Step 4 of 4: uroporphyrinogen decarboxylase (EC 4.1.1.37). Genes: hemE (FB560_0038, A0A543BI25)
  uroporphyrinogen III + 4 H(+) = coproporphyrinogen III + 4 CO2 [RHEA:19865]
